Fragile X syndrome (part 2 of 2)
Organism: Pan troglodytes. WikiPathways WP4549.
This pathway was inferred from Homo sapiens pathway WP4549.gpml (WP4549_r141727) with a 97.0% conversion rate.
Classified as: fragile X syndrome; brain disease pathway; neuron; disease pathway; autism spectrum disorder

- γ-aminobutyric acid: γ-aminobutyric acid (GABA) is the major inhibitory neurotransmitter in the central nervous system.
- PRKACA: Exact subunits which make up PKA in thus pathway could not be found. PKA is made up of 2 regulary subunits and 2 catalytic subunits. Because no information on the composition of subunits in this case could have been found, subunits A have been used for regulatory and catalytic parts of PKA.
- GPHN: Gephyrin is involved in GABA receptor clustering in the cortex. Gephyrin is a neuronal assembly protein that anchors inhibitory neurotransmitter receptors, such as GABA receptors, to the postsynaptic cytoskeleton.
- CAMK4: CAMK4 or CAMKIV
- AKAP5: A-kinase anchor protein 5 (AKAP5) anchors protein kinase A (PKA) at the PSD by directly interacting with PSD-95. This interaction is important for NMDAR-dependant AMPAR endocytosis and LTD.
- GABRG2: GABA rceeptor subunit γ
- ARHGAP32: Rho GTPase activating protein 32 (ARHGAP32) is a neuron-associated GAP that may regulate dendritic spine morphology and strength through modulation of Rho GTPase activity.
- GABRA1: GABA receptor subunit α
- PTPN5: Tyrosine-protein phosphatase non-receptor type 5 (STEP) is involves to regulate AMPAR trafficking and negatively regulates AMPAR surface expression thereby contributing to mGluR-LTD. STEP promotes LTD by stimulating synaptic weakening by dephosphorylation of ERK1/2 and subunits of NDMA and AMPA receptors. STEP has been shown to promote NMDA internalization.
- DNM1: "Dynamin-1" originally
- DICER1: DICER, is an endonuclease, which cleaves double stranded RNA (dsRNA) into short single stranded RNA called miRNA and tehreby faciliates the activation of RISC
- PICK1: Protein Interacting with Kinase C 1 (PICK1)
- GRIN2B: N-methyl-D-aspartate (NMDA)-type glutamate receptors (NMDAR) are ionotropic receptors activated by glutamate. NMDAR activation allows Ca2+ influx leading to NMDAR-dependant LTP and LTD. NMDA receptors contribute to dendritic structure and thus, can have impact on neuronal firing.
- GABRB2: GABA receptor subunit β
- PPP1CA: PP1 had 4 isomforms, however, in this pathway, only one (gene PPP1CA) has been used since literature did not specify which isoform is involved in this specific case.
- CAMK2B: CAMKII catalyzes the phosphorylation of AMPAR an
- FMR1: FMR1 gene product, called fragile mental retardation protein (FMRP) is a major regulator of mGluR-dependant protein synthesis and synaptic plasticity in hippocampus and cerebellum. It functions as a translational regulator of certain target mRNAs, is involved in denrite and axon developent as well as in learning and memory.
- MAP1B: Microtubule-associated protein 1B (MAP1B) is involved in mcirotubule assembly and neurogenesis. MAP1b is involved in the regulation of the morphology of dendritic spines in glutamatergic synapses. Furthermore, MAP1b is a negative regulator of AMPAR surface expression thereby contributing to mGluR-LTD.
- CYFIP1: CYFIP1 interacts with FMRP and with translation initiation factor eIF4E
- ARC: Activity-regulated cytoskeleton-associated protein (ARC) is a key regulator of synaptic plasticity. It is required for protein synthesis-dependent LTP and LTD as well as for the formation of long-term memory. ARC regulates synaptic plasticity by promoting endocytosis of AMPA receptors AMPAR and thus, LTD.
- SOS1: SOS, a guanine-associated echange factor (GEF), activates Ras by inducing the exchange of GTDP by GTP. This positively regulates Ras signalling.
- NF1: NF1 functions as a guanine exchange factors (GEF), stimulating the conversion of GTP-bound RAS into GDP-bound RAS and tehreby negatively regulating the MEK-ERK-Mnk1 pathway.
- CAMK2A: calcium/calmodulin dependent protein kinase II alpha (CAMKIIα) is expressed at synapses where its translation is negatively regulated by FMRP. CAMKIIα is a key determinant for AMPAR internalization and thus LTD. The protein kinase mediates AMPAR internalization through phosphorylation of AMPAR subunits. CAMKIIα is involved in synaptic plasticity, neurotransmitter release and LTP.
- HOMER1: Long homer variant
- DLGAP3: SAP90/PSD-95-associated protein 3 (SAPAP3) plays a role in the organization of synapses and neuronal cell signaling and is negatively regulated by FMRP. SAPAP3 is a postsynaptic scaffolding protein which is associated with PSD-95 and localized in dendrites. SAPAP3 plays an improtant role in maturation of synapses
- SHANK1: Shank, an adapter protein in the PSD of excitatory synapses, is necessary for the structural and functional integrity of dendritic spines and synaptic junction.
- GRIN2B: Glutamate receptor ionotropic, NMDA 2B (GluN2B) is a subunit of the NMDAR receptor which is negatively regulated by FMRP.
- CPT1A: CPT1A encodes the hepatic enzyme carnitine palmitoyltransferase 1A. The enzyme is responsible for fatty acid oxidation within the mitochondria, it connects carnitine to long-chain fatty acids thereby enabling the crossing of the fatty acid into the inner membrane of mitochondria. FMRP negatively regulates CPT1A and thus lipid metabolism.
- SLC16A1: Monocarboxylate transporter 1 (MCT1) is a proton coupled monocarboxylate transporter which function is to catalyse the rapid transport of many monocarboxylates across the plasma membrane.
- ALDH3A2: Fatty aldehyde dehydrogenase (ALDH3A2) catalyzes the oxidation of long-chain aliphatic aldehydes to fatty acids. ALDH3A2 has shown to be essential for the detoxification of aldehydes generated by alcohol metabolism and lipid peroxidation.
- ABCD3: ABCD3, a peroxisomal membrane protein, is involved in the transport of branched chain acyl-CoA into peroxisomes. ABCD3 is a fatty acid (FA) transporter protein.
- TECR: Very-long-chain enoyl-CoA reductase (TECR) is responsible to catalyze the last of the four reactions of the long-chain fatty acids elongation cycle.
- GRIA1: α-amino-3-hydroxy-5-methyl-4-isoxazolepropionic acid receptors (AMPAR) are ionotropic glutamate transmembrane receptors that mediate the majority of fast excitatory transmission in the central nervous system (CNS).
- GRIA1: AMPAR subunit GuA1
- GRIA2: AMPAR subunit GluA2
- SH3GL1: Endophoilin 2
- DNM2: Dynamin is a large GTPase modulating release of endosomes from the membrane by pinching off and fissioning the membrane.
- EIF4EBP2: Phosphorylated 4E-BP cannot bind to eIF4E anymore, this means that its inhibitory effect on translation is repressed
- MECP2: Methyl-CpG-binding protein 2 (MECP2) is a nuclear protein that is capable of binding to methylated DNA. It is essential for nerve cell functionality.
- EPHA4: Ephrin type-A receptor 4 (EPHA4) is a receptor tyrosine kinase binding tp ephrin ligands. EPHA4 is has a function in the development of the nervous system.
- GRIN2A: NMDA receptor subunit 2 A
- CDKN2A: Cyclin-dependent kinase inhibitor 2A (CDKC2A)
- APP: Amyloid-beta precursor protein (APP), large membrane-spanning glycoprotein, is implicated in neurogenesis and synapse formation. It is mainly expressed in synapses. APP is suspected to contribute to altered mGluR-LTD.
- GRIN2B: N-methyl-D-aspartate (NMDA)-type glutamate receptors (NMDAR) are ionotropic receptors activated by glutamate. NMDAR activation allows Ca2+ influx leading to NMDAR-dependant LTP and LTD
- CLTC: Clathrin mediates the endocytosis of NMDAR by binding to AP-2
- PTEN: PTEN is enhanced by FMRP and negatively regulates GABA A receptor subunits, this way PTEN has a protective role in reducing GABA A deficiency-indiced incidence of seizures
- PTEN RNA: PTEN is enhanced by FMRP and negatively regulates GABA A receptor subunits, this way PTEN has a protective role in reducing GABA A deficiency-indiced incidence of seizures
- DUSP3: Also referred to as VHR, a ERK specific phosphatase
- EEF1A1: Eukarytic translation elongation factor (EF1α)
- HCN1: Potassium/sodium hyperpolarization-activated cyclic nucleotide-gated channel 1 (HCN1)
- PRKCA: Protein Kinase C
- PRKCA: mGluR activation leads to activation of the PLC pathway which induces release of Ca2+ and PKC. PKC will phohsphorylate and activate RAF1 and tehereby activate RAF1 and thus the ERK pathway
- RAP1GAP: RAP1 is phsohprylated and activated by PKA and in turn stimulates the activation of B-Raf, thus leading to the activation of the ERK pathway
- EPS8L1: Epidermal growth factor receptor pathway substrate 8-related protein 1 (EPS8L1) is an FMRP target and important for teh remodelling of actin in response to EGF stimulation. EPS8L1 gene product EPS8 is needed for normal spine morphology, synaptic plasticity, and memory formation. EPS8 has been shown to be downregulated in autism, since it's a binding partner of FMRP, it is likely that it is also downregulated in FXS.
Literature for components:
- FYN: PMID 9839441
- HOMER1: PMID 22267161
- [PI3K-Akt-mTOR pathway]: PMID 22483044
- DLG4: PMID 23641197, 18215622
- [MEK-ERK-Mnk1 pathway]: PMID 22483044
- γ-aminobutyric acid: PMID 11837891
- AKAP5: PMID 23576886
- PTPN5: PMID 20188650, 22405502
- DICER1: PMID 28473628
- GRIN2B: PMID 22510460, 30705620
- FMR1: PMID 20188650
- MAP1B: PMID 20188650
- CYFIP1: PMID 28183735
- ARC: PMID 27257628
- SOS1: PMID 17084704
- NF1: PMID 25781681
- CAMK2A: PMID 16908410, 25729352
- DLGAP3: PMID 20457613
- GRIN2B: PMID 24533017
- CPT1A: PMID 30686771
- SLC16A1: PMID 30686771
- ALDH3A2: PMID 30686771
- ABCD3: PMID 27766264
- GRIA1: PMID 23576886
- DNM2: PMID 17088211
- EIF4EBP2: PMID 9472019
- APP: PMID 27573877, 17298186
- GRIN2B: PMID 22510460
- CLTC: PMID 17644144
- PTEN: PMID 24044036
- PTEN RNA: PMID 24044036
- DUSP3: PMID 18332424
- RAP1GAP: PMID 30447757, 17496911
References:
- Chowdhury S et al. (2006) Arc/Arg3.1 interacts with the endocytic machinery to regulate AMPA receptor trafficking. Neuron. PMID 17088211
- Çaku A et al. (2017) New insights of altered lipid profile in Fragile X Syndrome. PLoS One. PMID 28334053
- Sethna F et al. (2014) From FMRP function to potential therapies for fragile X syndrome. Neurochem Res. PMID 24346713
- Porter K et al. (2005) Differential expression of two NMDA receptor interacting proteins, PSD-95 and SynGAP during mouse development. Eur J Neurosci. PMID 15673435
- Kelley DJ et al. (2007) The cyclic AMP cascade is altered in the fragile X nervous system. PLoS One. PMID 17895972
- Yau SY et al. (2018) Fragile-X Syndrome Is Associated With NMDA Receptor Hypofunction and Reduced Dendritic Complexity in Mature Dentate Granule Cells. Front Mol Neurosci. PMID 30705620
- Ishizuka A et al. (2002) A Drosophila fragile X protein interacts with components of RNAi and ribosomal proteins. Genes Dev. PMID 12368261
- Hennig A et al. (2015) Ras activation revisited: role of GEF and GAP systems. Biol Chem. PMID 25781681
- Kawaguchi K et al. (2016) ABC Transporter Subfamily D: Distinct Differences in Behavior between ABCD1-3 and ABCD4 in Subcellular Localization, Function, and Human Disease. Biomed Res Int. PMID 27766264
- Gao F et al. (2018) Impaired GABA Neural Circuits Are Critical for Fragile X Syndrome. Neural Plast. PMID 30402088
- Borrie SC et al. (2017) Cognitive Dysfunctions in Intellectual Disabilities: The Contributions of the Ras-MAPK and PI3K-AKT-mTOR Pathways. Annu Rev Genomics Hum Genet. PMID 28859574
- Ceman S et al. (2003) Phosphorylation influences the translation state of FMRP-associated polyribosomes. Hum Mol Genet. PMID 14570712
- Plotnikov A et al. (2011) The MAPK cascades: signaling components, nuclear roles and mechanisms of nuclear translocation. Biochim Biophys Acta. PMID 21167873
- Ronesi JA et al. (2012) Disrupted Homer scaffolds mediate abnormal mGluR5 function in a mouse model of fragile X syndrome. Nat Neurosci. PMID 22267161
- Kim SW et al. (2014) Activity-dependent alterations in the sensitivity to BDNF-TrkB signaling may promote excessive dendritic arborization and spinogenesis in fragile X syndrome in order to compensate for compromised postsynaptic activity. Med Hypotheses. PMID 25113167
- Song MS et al. (2017) Molecular mechanisms of Dicer: endonuclease and enzymatic activity. Biochem J. PMID 28473628
- Bear MF et al. (2004) The mGluR theory of fragile X mental retardation. Trends Neurosci. PMID 15219735
- Michael R. Santoro et al. (2012) Molecular Mechanisms of Fragile X Syndrome: A Twenty-Year Perspective Google Scholar. PMID 22017584
- Luo J et al. (2003) Targeting the PI3K-Akt pathway in human cancer: rationale and promise. Cancer Cell. PMID 14585353
- Chen BS et al. (2007) Regulation of NMDA receptors by phosphorylation. Neuropharmacology. PMID 17644144
- Liu B et al. (2013) Regulation of GABAA receptors by fragile X mental retardation protein. Int J Physiol Pathophysiol Pharmacol. PMID 24044036
- Kim SH et al. (2008) Aberrant early-phase ERK inactivation impedes neuronal function in fragile X syndrome. Proc Natl Acad Sci U S A. PMID 18332424
- Hayashi MK et al. (2009) The postsynaptic density proteins Homer and Shank form a polymericnetwork structure. Cell. PMID 19345194
- Jacinto E et al. (2003) Tor signalling in bugs, brain and brawn. Nat Rev Mol Cell Biol. PMID 12563289
- Delghandi MP et al. (2005) The cAMP signalling pathway activates CREB through PKA, p38 and MSK1 in NIH 3T3 cells. Cell Signal. PMID 16125054
- Lüscher C et al. (2010) Group 1 mGluR-dependent synaptic long-term depression: mechanisms and implications for circuitry and disease. Neuron. PMID 20188650
- Goebel-Goody SM et al. (2012) Genetic manipulation of STEP reverses behavioral abnormalities in a fragile X syndrome mouse model. Genes Brain Behav. PMID 22405502
- Hayashi MK et al. (2009) The postsynaptic density proteins Homer and Shank form a polymeric network structure. Cell. PMID 19345194
- Wang H et al. (2010) Roles of fragile X mental retardation protein in dopaminergic stimulation-induced synapse-associated protein synthesis and subsequent alpha-amino-3-hydroxyl-5-methyl-4-isoxazole-4-propionate (AMPA) receptor internalization. J Biol Chem. PMID 20457613
- Bagni C et al. (2012) Fragile X syndrome: causes, diagnosis, mechanisms, and therapeutics. J Clin Invest. PMID 23202739
- Gingras AC et al. (1998) 4E-BP1, a repressor of mRNA translation, is phosphorylated and inactivated by the Akt(PKB) signaling pathway. Genes Dev. PMID 9472019
- Resh MD (1998) Fyn, a Src family tyrosine kinase. Int J Biochem Cell Biol. PMID 9839441
- Paradee W et al. (1999) Fragile X mouse: strain effects of knockout phenotype and evidence suggesting deficient amygdala function. Neuroscience. PMID 10613508
- Z G Goldsmith et al. (2007) G Protein regulation of MAPK networks Nature. PMID 17496911
- Yang T et al. (2016) Synaptic Plasticity, a Prominent Contributor to the Anxiety in Fragile X Syndrome. Neural Plast. PMID 27239350
- Ronesi JA et al. (2008) Homer interactions are necessary for metabotropic glutamate receptor-induced long-term depression and translational activation. J Neurosci. PMID 18184796
- Lüscher C et al. (2012) NMDA receptor-dependent long-term potentiation and long-term depression (LTP/LTD). Cold Spring Harb Perspect Biol. PMID 22510460
- Huber KM et al. (2015) Dysregulation of Mammalian Target of Rapamycin Signaling in Mouse Models of Autism. J Neurosci. PMID 26468183
- Zhang L et al. (2010) Enhanced endocannabinoid signaling elevates neuronal excitability in fragile X syndrome. J Neurosci. PMID 20410124
- Ye K et al. (2004) PIKE GTPase: a novel mediator of phosphoinositide signaling. J Cell Sci. PMID 14676271
- Bhakar AL et al. (2012) The pathophysiology of fragile X (and what it teaches us about synapses). Annu Rev Neurosci. PMID 22483044
- Hanley JG (2018) The Regulation of AMPA Receptor Endocytosis by Dynamic Protein-Protein Interactions. Front Cell Neurosci. PMID 30364226
- Denise Cook et al. (2010) Fragile X Mental Retardation Protein: Regulator of Specific mRNAs or Master Regulator of Global Translation? Google Scholar. PMID 20505079
- Sabiha Abekhoukh et al. (2017) New insights into the regulatory function of CYFIP1 in the context of WAVE- and FMRP-containing complexes Google Scholar. PMID 28183735
- Henley JM et al. (2013) AMPA receptor trafficking and the mechanisms underlying synaptic plasticity and cognitive aging. Dialogues Clin Neurosci. PMID 23576886
- Robert Malenka (2010) Intercellular Communication in the Nervous System Google Books. ISBN 9780123750723
- Watanabe M et al. (2002) GABA and GABA receptors in the central nervous system and other organs. Int Rev Cytol. PMID 11837891
- Li Y et al. (2014) FMRP regulates miR196a-mediated repression of HOXB8 via interaction with the AGO2 MID domain. Mol Biosyst. PMID 24727796
- Weerasak Chonchaiya et al. (2010) Fragile X: A Family of Disorders doi:10.1016/j.yapd.2009.08.008. PMID 19968948
- Kong, Sek Won et al. (2014) Divergent dysregulation of gene expression in murine models of fragile X syndrome and tuberous sclerosis https://doi.org/10.1186/2040-2392-5-16. DOI 10.1186/2040-2392-5-16
- Katarzyna Switona et al. (2017) Molecular Neurobiology of mTOR Google Scholar. PMID 27889578
- Robert B. Denman (2011) Modeling Fragile X Syndrome Springer Books. ISBN 9783642216497
- DaSilva LL et al. (2016) Activity-Regulated Cytoskeleton-Associated Protein Controls AMPAR Endocytosis through a Direct Interaction with Clathrin-Adaptor Protein 2. eNeuro. PMID 27257628
- Xu W et al. (2008) Molecular dissociation of the role of PSD-95 in regulating synaptic strength and LTD. Neuron. PMID 18215622
- Wang H et al. (2009) Ca2+/calmodulin-dependent protein kinase IV links group I metabotropic glutamate receptors to fragile X mental retardation protein in cingulate cortex. J Biol Chem. PMID 19436069
- Joseph Vithayathil et al. (2018) ERK/MAPK signaling and autism spectrum disorders ScienceDirect. PMID 30447757
- Avruch J et al. (2001) Ras activation of the Raf kinase: tyrosine kinase recruitment of the MAP kinase cascade. Recent Prog Horm Res. PMID 11237210
- LF Reichard (2006) Neurotrophin-regulated signalling pathways Philos Trans R Soc Lond B Biol Sci. PMID 16939974
- Lai MM et al. (1999) The calcineurin-dynamin 1 complex as a calcium sensor for synaptic vesicle endocytosis. J Biol Chem. PMID 10473536
- Xing Liu et al. (2014) NMDA Receptor-Dependent LTD Is Required for Consolidation But Not Acquisition of Fear Memory The Journal of Neurosicence. PMID 24966374
- Yun SH et al. (2011) Fragile X mice: reduced long-term potentiation and N-Methyl-D-Aspartate receptor-mediated neurotransmission in dentate gyrus. J Neurosci Res. PMID 21162125
- Karsten Schmidt (2004) Analysis of the Structure and Function of Protein Phosphatase 2A http://edoc.unibas.ch/diss/DissB_6695; Institutional Repository of the University of Basel. DOI 10.5451/unibas-003209151
- Narayanan U et al. (2008) S6K1 phosphorylates and regulates fragile X mental retardation protein (FMRP) with the neuronal protein synthesis-dependent mammalian target of rapamycin (mTOR) signaling cascade. J Biol Chem. PMID 18474609
- Lu W et al. (2005) PICK1 interacts with ABP/GRIP to regulate AMPA receptor trafficking. Neuron. PMID 16055064
- Kang SJ et al. (2016) Metabotropic glutamate receptor dependent long-term depression in the cortex. Korean J Physiol Pharmacol. PMID 27847432
- Hu X et al. (2009) Src kinase up-regulates the ERK cascade through inactivation of protein phosphatase 2A following cerebral ischemia. BMC Neurosci. PMID 19602257
- Yoshii A et al. (2010) Postsynaptic BDNF-TrkB signaling in synapse maturation, plasticity, and disease. Dev Neurobiol. PMID 20186705
- Boykevisch S et al. (2006) Regulation of ras signaling dynamics by Sos-mediated positive feedback. Curr Biol. PMID 17084704
- Marko Kaksonen et al. (2018) Mechanisms of clathrin-mediated endocytosis Nature. PMID 29410531
- Leboucher A et al. (2019) The translational regulator FMRP controls lipid and glucose metabolism in mice and humans. Mol Metab. PMID 30686771
- Hou L et al. (2006) Dynamic translational and proteasomal regulation of fragile X mental retardation protein controls mGluR-dependent long-term depression. Neuron. PMID 16908410
- Guo W et al. (2015) Elevated CaMKIIα and Hyperphosphorylation of Homer Mediate Circuit Dysfunction in a Fragile X Syndrome Mouse Model. Cell Rep. PMID 26670047
- Westmark CJ (2013) FMRP: a triple threat to PSD-95. Front Cell Neurosci. PMID 23641197
- Uzunova G et al. (2014) The role of ionotropic glutamate receptors in childhood neurodevelopmental disorders: autism spectrum disorders and fragile x syndrome. Curr Neuropharmacol. PMID 24533017
- Westmark CJ et al. (2007) FMRP mediates mGluR5-dependent translation of amyloid precursor protein. PLoS Biol. PMID 17298186
- Hansen Wang (2015) Fragile X mental retardation protein: from autism to neurodegenerative disease Frontiersin. PMID 25729352
- Westmark CJ et al. (2016) Novel roles of amyloid-beta precursor protein metabolites in fragile X syndrome and autism. Mol Psychiatry. PMID 27573877